Clusters of the STRING functional association network
Organism: Puccinia coronata

U2 snRNP, and SF3A3 domain: PCANC_21827 (SF3b1 domain-containing protein); PCANC_07564 (Uncharacterized protein); PCANC_21139 (PSP domain-containing protein); PCANC_03854 (Uncharacterized protein); PCANC_09479 (Matrin-type domain-containing protein); PCANC_01443 (RRM domain-containing protein); PCANC_00865 (Uncharacterized protein)
U4 snRNP, and pre-mRNA 5-splice site binding: PCANC_22101 (zf-U1 domain-containing protein); PCANC_01630 (Small nuclear ribonucleoprotein Sm D1); PCANC_22560 (Sm domain-containing protein); PCANC_10378 (Small nuclear ribonucleoprotein E); PCANC_00718 (Small nuclear ribonucleoprotein Sm D3)
Mixed, incl. Spliceosomal tri-snRNP complex assembly, and Pre-mRNA-splicing factor 3 domain: PCANC_08569 (Spliceosomal protein DIB1); PCANC_05292 (Uncharacterized protein); PCANC_25589 (Tr-type G domain-containing protein); PCANC_27771 (Prp31_C domain-containing protein); PCANC_22313 (Uncharacterized protein); PCANC_11504 (WD_REPEATS_REGION domain-containing protein); PCANC_24555 (Uncharacterized protein); PCANC_14480 (Uncharacterized protein); PCANC_11078 (WD_REPEATS_REGION domain-containing protein); PCANC_10441 (PROCT domain-containing protein)
Mixed, incl. Snu114, GTP-binding domain, and Pre-mRNA-splicing factor Syf1-like: PCANC_08569 (Spliceosomal protein DIB1); PCANC_05292 (Uncharacterized protein); PCANC_25589 (Tr-type G domain-containing protein); PCANC_22313 (Uncharacterized protein); PCANC_11078 (WD_REPEATS_REGION domain-containing protein)
Mixed, incl. Prp19 complex, and Spliceosomal conformational changes to generate catalytic conformation: PCANC_24993 (MPN domain-containing protein); PCANC_00080 (Peptidyl-prolyl cis-trans isomerase); PCANC_24275 (Helicase ATP-binding domain-containing protein); PCANC_18808 (Uncharacterized protein); PCANC_21809 (Myb_Cef domain-containing protein); PCANC_08189 (Uncharacterized protein); PCANC_16685 (WD_REPEATS_REGION domain-containing protein); PCANC_19535 (Uncharacterized protein); PCANC_13894 (FHA domain-containing protein); PCANC_13680 (Uncharacterized protein); PCANC_12512 (WD_REPEATS_REGION domain-containing protein); PCANC_08855 (Uncharacterized protein); PCANC_10923 (Uncharacterized protein); PCANC_08774 (Slu7 domain-containing protein); PCANC_01549 (Uncharacterized protein); PCANC_03819 (Cir_N domain-containing protein); PCANC_21634 (Uncharacterized protein); PCANC_25919 (SKIP_SNW domain-containing protein); PCANC_26106 (Uncharacterized protein); PCANC_07252 (Uncharacterized protein); PCANC_21080 (Uncharacterized protein); PCANC_26119 (Tr-type G domain-containing protein); PCANC_21577 (DUF1716 domain-containing protein); PCANC_08568 (RRM domain-containing protein); PCANC_19075 (SFM domain-containing protein); PCANC_15077 (Uncharacterized protein); PCANC_21383 (Uncharacterized protein); PCANC_13844 (HMA domain-containing protein); PCANC_15104 (Uncharacterized protein); PCANC_04495 (Slu7 domain-containing protein); PCANC_11535 (FHA domain-containing protein); PCANC_11162 (Uncharacterized protein); PCANC_12392 (Uncharacterized protein); PCANC_26601 (PPIase cyclophilin-type domain-containing protein); PCANC_13174 (Cwf21 domain-containing protein); PCANC_09895 (PPIase cyclophilin-type domain-containing protein); PCANC_11772 (Myb_Cef domain-containing protein); PCANC_11771 (Uncharacterized protein); PCANC_22977 (Uncharacterized protein); PCANC_13797 (Uncharacterized protein); PCANC_01201 (Uncharacterized protein); PCANC_06697 (RRM domain-containing protein); PCANC_10130 (Uncharacterized protein); PCANC_08071 (Uncharacterized protein); PCANC_08066 (Uncharacterized protein); PCANC_08802 (Uncharacterized protein); PCANC_18666 (Cwf21 domain-containing protein); PCANC_13018 (WD_REPEATS_REGION domain-containing protein); PCANC_10440 (Uncharacterized protein); PCANC_08156 (Uncharacterized protein); PCANC_02300 (WD_REPEATS_REGION domain-containing protein); PCANC_08723 (Uncharacterized protein); PCANC_04511 (Uncharacterized protein); PCANC_02522 (Cir_N domain-containing protein); PCANC_01621 (MI domain-containing protein); PCANC_04674 (Uncharacterized protein); PCANC_04036 (Uncharacterized protein); PCANC_02840 (Uncharacterized protein)
Prp19 complex, and mRNA Splicing - Major Pathway: PCANC_00080 (Peptidyl-prolyl cis-trans isomerase); PCANC_24275 (Helicase ATP-binding domain-containing protein); PCANC_18808 (Uncharacterized protein); PCANC_21809 (Myb_Cef domain-containing protein); PCANC_08189 (Uncharacterized protein); PCANC_16685 (WD_REPEATS_REGION domain-containing protein); PCANC_19535 (Uncharacterized protein); PCANC_13894 (FHA domain-containing protein); PCANC_13680 (Uncharacterized protein); PCANC_12512 (WD_REPEATS_REGION domain-containing protein); PCANC_08855 (Uncharacterized protein); PCANC_10923 (Uncharacterized protein); PCANC_08774 (Slu7 domain-containing protein); PCANC_01549 (Uncharacterized protein); PCANC_03819 (Cir_N domain-containing protein); PCANC_21634 (Uncharacterized protein); PCANC_25919 (SKIP_SNW domain-containing protein); PCANC_26106 (Uncharacterized protein); PCANC_07252 (Uncharacterized protein); PCANC_21080 (Uncharacterized protein); PCANC_26119 (Tr-type G domain-containing protein); PCANC_21577 (DUF1716 domain-containing protein); PCANC_08568 (RRM domain-containing protein); PCANC_15077 (Uncharacterized protein); PCANC_21383 (Uncharacterized protein); PCANC_13844 (HMA domain-containing protein); PCANC_15104 (Uncharacterized protein); PCANC_11535 (FHA domain-containing protein); PCANC_12392 (Uncharacterized protein); PCANC_26601 (PPIase cyclophilin-type domain-containing protein); PCANC_13174 (Cwf21 domain-containing protein); PCANC_09895 (PPIase cyclophilin-type domain-containing protein); PCANC_11772 (Myb_Cef domain-containing protein); PCANC_11771 (Uncharacterized protein); PCANC_22977 (Uncharacterized protein); PCANC_13797 (Uncharacterized protein); PCANC_01201 (Uncharacterized protein); PCANC_06697 (RRM domain-containing protein); PCANC_10130 (Uncharacterized protein); PCANC_08071 (Uncharacterized protein); PCANC_08066 (Uncharacterized protein); PCANC_08802 (Uncharacterized protein); PCANC_18666 (Cwf21 domain-containing protein); PCANC_13018 (WD_REPEATS_REGION domain-containing protein); PCANC_10440 (Uncharacterized protein); PCANC_08156 (Uncharacterized protein); PCANC_02300 (WD_REPEATS_REGION domain-containing protein); PCANC_08723 (Uncharacterized protein); PCANC_04511 (Uncharacterized protein); PCANC_02522 (Cir_N domain-containing protein); PCANC_01621 (MI domain-containing protein); PCANC_04674 (Uncharacterized protein); PCANC_02840 (Uncharacterized protein)
Mixed, incl. Prp19 complex, and Spliceosomal conformational changes to generate catalytic conformation: PCANC_00080 (Peptidyl-prolyl cis-trans isomerase); PCANC_24275 (Helicase ATP-binding domain-containing protein); PCANC_18808 (Uncharacterized protein); PCANC_21809 (Myb_Cef domain-containing protein); PCANC_08189 (Uncharacterized protein); PCANC_16685 (WD_REPEATS_REGION domain-containing protein); PCANC_19535 (Uncharacterized protein); PCANC_13894 (FHA domain-containing protein); PCANC_13680 (Uncharacterized protein); PCANC_12512 (WD_REPEATS_REGION domain-containing protein); PCANC_08855 (Uncharacterized protein); PCANC_10923 (Uncharacterized protein); PCANC_01549 (Uncharacterized protein); PCANC_03819 (Cir_N domain-containing protein); PCANC_25919 (SKIP_SNW domain-containing protein); PCANC_26106 (Uncharacterized protein); PCANC_07252 (Uncharacterized protein); PCANC_21080 (Uncharacterized protein); PCANC_26119 (Tr-type G domain-containing protein); PCANC_21577 (DUF1716 domain-containing protein); PCANC_08568 (RRM domain-containing protein); PCANC_15077 (Uncharacterized protein); PCANC_21383 (Uncharacterized protein); PCANC_13844 (HMA domain-containing protein); PCANC_15104 (Uncharacterized protein); PCANC_11535 (FHA domain-containing protein); PCANC_26601 (PPIase cyclophilin-type domain-containing protein); PCANC_13174 (Cwf21 domain-containing protein); PCANC_09895 (PPIase cyclophilin-type domain-containing protein); PCANC_11772 (Myb_Cef domain-containing protein); PCANC_11771 (Uncharacterized protein); PCANC_22977 (Uncharacterized protein); PCANC_13797 (Uncharacterized protein); PCANC_01201 (Uncharacterized protein); PCANC_06697 (RRM domain-containing protein); PCANC_10130 (Uncharacterized protein); PCANC_08071 (Uncharacterized protein); PCANC_08066 (Uncharacterized protein); PCANC_08802 (Uncharacterized protein); PCANC_13018 (WD_REPEATS_REGION domain-containing protein); PCANC_10440 (Uncharacterized protein); PCANC_08156 (Uncharacterized protein); PCANC_02300 (WD_REPEATS_REGION domain-containing protein); PCANC_08723 (Uncharacterized protein); PCANC_01621 (MI domain-containing protein); PCANC_04674 (Uncharacterized protein); PCANC_02840 (Uncharacterized protein)
Mixed, incl. Prp19 complex, and Spliceosomal conformational changes to generate catalytic conformation: PCANC_00080 (Peptidyl-prolyl cis-trans isomerase); PCANC_24275 (Helicase ATP-binding domain-containing protein); PCANC_18808 (Uncharacterized protein); PCANC_21809 (Myb_Cef domain-containing protein); PCANC_08189 (Uncharacterized protein); PCANC_16685 (WD_REPEATS_REGION domain-containing protein); PCANC_19535 (Uncharacterized protein); PCANC_13894 (FHA domain-containing protein); PCANC_13680 (Uncharacterized protein); PCANC_12512 (WD_REPEATS_REGION domain-containing protein); PCANC_08855 (Uncharacterized protein); PCANC_10923 (Uncharacterized protein); PCANC_01549 (Uncharacterized protein); PCANC_03819 (Cir_N domain-containing protein); PCANC_25919 (SKIP_SNW domain-containing protein); PCANC_26106 (Uncharacterized protein); PCANC_07252 (Uncharacterized protein); PCANC_21080 (Uncharacterized protein); PCANC_26119 (Tr-type G domain-containing protein); PCANC_08568 (RRM domain-containing protein); PCANC_15077 (Uncharacterized protein); PCANC_21383 (Uncharacterized protein); PCANC_13844 (HMA domain-containing protein); PCANC_15104 (Uncharacterized protein); PCANC_11535 (FHA domain-containing protein); PCANC_26601 (PPIase cyclophilin-type domain-containing protein); PCANC_13174 (Cwf21 domain-containing protein); PCANC_09895 (PPIase cyclophilin-type domain-containing protein); PCANC_22977 (Uncharacterized protein); PCANC_13797 (Uncharacterized protein); PCANC_01201 (Uncharacterized protein); PCANC_06697 (RRM domain-containing protein); PCANC_08066 (Uncharacterized protein); PCANC_10440 (Uncharacterized protein); PCANC_08156 (Uncharacterized protein); PCANC_02300 (WD_REPEATS_REGION domain-containing protein); PCANC_08723 (Uncharacterized protein); PCANC_01621 (MI domain-containing protein); PCANC_02840 (Uncharacterized protein)
Mixed, incl. Prp19 complex, and Spliceosomal conformational changes to generate catalytic conformation: PCANC_00080 (Peptidyl-prolyl cis-trans isomerase); PCANC_24275 (Helicase ATP-binding domain-containing protein); PCANC_18808 (Uncharacterized protein); PCANC_21809 (Myb_Cef domain-containing protein); PCANC_16685 (WD_REPEATS_REGION domain-containing protein); PCANC_19535 (Uncharacterized protein); PCANC_13680 (Uncharacterized protein); PCANC_12512 (WD_REPEATS_REGION domain-containing protein); PCANC_08855 (Uncharacterized protein); PCANC_10923 (Uncharacterized protein); PCANC_01549 (Uncharacterized protein); PCANC_03819 (Cir_N domain-containing protein); PCANC_25919 (SKIP_SNW domain-containing protein); PCANC_07252 (Uncharacterized protein); PCANC_21080 (Uncharacterized protein); PCANC_26119 (Tr-type G domain-containing protein); PCANC_08568 (RRM domain-containing protein); PCANC_15077 (Uncharacterized protein); PCANC_21383 (Uncharacterized protein); PCANC_13844 (HMA domain-containing protein); PCANC_15104 (Uncharacterized protein); PCANC_11535 (FHA domain-containing protein); PCANC_09895 (PPIase cyclophilin-type domain-containing protein); PCANC_22977 (Uncharacterized protein); PCANC_13797 (Uncharacterized protein); PCANC_01201 (Uncharacterized protein); PCANC_06697 (RRM domain-containing protein); PCANC_08066 (Uncharacterized protein); PCANC_10440 (Uncharacterized protein); PCANC_08156 (Uncharacterized protein); PCANC_02300 (WD_REPEATS_REGION domain-containing protein); PCANC_08723 (Uncharacterized protein); PCANC_01621 (MI domain-containing protein); PCANC_02840 (Uncharacterized protein)
Prp19 complex, and Spliceosomal conformational changes to generate catalytic conformation: PCANC_00080 (Peptidyl-prolyl cis-trans isomerase); PCANC_24275 (Helicase ATP-binding domain-containing protein); PCANC_18808 (Uncharacterized protein); PCANC_21809 (Myb_Cef domain-containing protein); PCANC_16685 (WD_REPEATS_REGION domain-containing protein); PCANC_19535 (Uncharacterized protein); PCANC_12512 (WD_REPEATS_REGION domain-containing protein); PCANC_08855 (Uncharacterized protein); PCANC_10923 (Uncharacterized protein); PCANC_03819 (Cir_N domain-containing protein); PCANC_25919 (SKIP_SNW domain-containing protein); PCANC_07252 (Uncharacterized protein); PCANC_21080 (Uncharacterized protein); PCANC_26119 (Tr-type G domain-containing protein); PCANC_08568 (RRM domain-containing protein); PCANC_15077 (Uncharacterized protein); PCANC_21383 (Uncharacterized protein); PCANC_13844 (HMA domain-containing protein); PCANC_15104 (Uncharacterized protein); PCANC_22977 (Uncharacterized protein); PCANC_13797 (Uncharacterized protein); PCANC_01201 (Uncharacterized protein); PCANC_08066 (Uncharacterized protein); PCANC_10440 (Uncharacterized protein); PCANC_08156 (Uncharacterized protein); PCANC_02300 (WD_REPEATS_REGION domain-containing protein); PCANC_08723 (Uncharacterized protein); PCANC_01621 (MI domain-containing protein)
Prp19 complex, and Generation of catalytic spliceosome for second transesterification step: PCANC_00080 (Peptidyl-prolyl cis-trans isomerase); PCANC_24275 (Helicase ATP-binding domain-containing protein); PCANC_21809 (Myb_Cef domain-containing protein); PCANC_19535 (Uncharacterized protein); PCANC_12512 (WD_REPEATS_REGION domain-containing protein); PCANC_08855 (Uncharacterized protein); PCANC_10923 (Uncharacterized protein); PCANC_03819 (Cir_N domain-containing protein); PCANC_25919 (SKIP_SNW domain-containing protein); PCANC_07252 (Uncharacterized protein); PCANC_21080 (Uncharacterized protein); PCANC_08568 (RRM domain-containing protein); PCANC_15077 (Uncharacterized protein); PCANC_21383 (Uncharacterized protein); PCANC_15104 (Uncharacterized protein); PCANC_22977 (Uncharacterized protein); PCANC_13797 (Uncharacterized protein); PCANC_01201 (Uncharacterized protein); PCANC_08066 (Uncharacterized protein); PCANC_08156 (Uncharacterized protein); PCANC_02300 (WD_REPEATS_REGION domain-containing protein); PCANC_08723 (Uncharacterized protein); PCANC_01621 (MI domain-containing protein)
Prp19 complex, and Pre-mRNA-splicing factor Cwf15/Cwc15: PCANC_21809 (Myb_Cef domain-containing protein); PCANC_19535 (Uncharacterized protein); PCANC_12512 (WD_REPEATS_REGION domain-containing protein); PCANC_08855 (Uncharacterized protein); PCANC_10923 (Uncharacterized protein); PCANC_25919 (SKIP_SNW domain-containing protein); PCANC_07252 (Uncharacterized protein); PCANC_08568 (RRM domain-containing protein); PCANC_15077 (Uncharacterized protein); PCANC_13797 (Uncharacterized protein); PCANC_01201 (Uncharacterized protein); PCANC_08066 (Uncharacterized protein)
Mixed, incl. Post-spliceosomal complex, and Torus domain: PCANC_25919 (SKIP_SNW domain-containing protein); PCANC_07252 (Uncharacterized protein); PCANC_08568 (RRM domain-containing protein); PCANC_01201 (Uncharacterized protein); PCANC_08066 (Uncharacterized protein)
Prp19 complex: PCANC_21809 (Myb_Cef domain-containing protein); PCANC_12512 (WD_REPEATS_REGION domain-containing protein); PCANC_08855 (Uncharacterized protein); PCANC_10923 (Uncharacterized protein); PCANC_13797 (Uncharacterized protein)
Mixed, incl. U2-type catalytic step 2 spliceosome, and Pre-mRNA splicing factor: PCANC_00080 (Peptidyl-prolyl cis-trans isomerase); PCANC_24275 (Helicase ATP-binding domain-containing protein); PCANC_03819 (Cir_N domain-containing protein); PCANC_21080 (Uncharacterized protein); PCANC_15104 (Uncharacterized protein); PCANC_22977 (Uncharacterized protein); PCANC_08156 (Uncharacterized protein); PCANC_02300 (WD_REPEATS_REGION domain-containing protein); PCANC_08723 (Uncharacterized protein); PCANC_01621 (MI domain-containing protein)
Mixed, incl. Cyclophilin-type peptidyl-prolyl cis-trans isomerase, and Generation of catalytic spliceosome for first transesterification step: PCANC_00080 (Peptidyl-prolyl cis-trans isomerase); PCANC_24275 (Helicase ATP-binding domain-containing protein); PCANC_08156 (Uncharacterized protein); PCANC_02300 (WD_REPEATS_REGION domain-containing protein); PCANC_01621 (MI domain-containing protein)
U5 snRNA binding, and CXXC motif containing zinc binding protein, eukaryotic: PCANC_18808 (Uncharacterized protein); PCANC_16685 (WD_REPEATS_REGION domain-containing protein); PCANC_26119 (Tr-type G domain-containing protein); PCANC_13844 (HMA domain-containing protein); PCANC_10440 (Uncharacterized protein)
Mixed, incl. RES complex, and Pre-mRNA-splicing factor CWC24-like: PCANC_13680 (Uncharacterized protein); PCANC_01549 (Uncharacterized protein); PCANC_11535 (FHA domain-containing protein); PCANC_09895 (PPIase cyclophilin-type domain-containing protein); PCANC_06697 (RRM domain-containing protein); PCANC_02840 (Uncharacterized protein)
Pre-mRNA splicing factor component CDC5L/Cef1, and WD repeat Prp46/PLRG1-like: PCANC_21577 (DUF1716 domain-containing protein); PCANC_11772 (Myb_Cef domain-containing protein); PCANC_11771 (Uncharacterized protein); PCANC_08071 (Uncharacterized protein); PCANC_13018 (WD_REPEATS_REGION domain-containing protein)
Mixed, incl. RNA exon ligation, and Pre-mRNA splicing factor: PCANC_08774 (Slu7 domain-containing protein); PCANC_21634 (Uncharacterized protein); PCANC_12392 (Uncharacterized protein); PCANC_18666 (Cwf21 domain-containing protein); PCANC_02522 (Cir_N domain-containing protein)
Mixed, incl. Prp18, and PROCN domain: PCANC_24993 (MPN domain-containing protein); PCANC_19075 (SFM domain-containing protein); PCANC_04495 (Slu7 domain-containing protein); PCANC_11162 (Uncharacterized protein); PCANC_04036 (Uncharacterized protein)
Mixed, incl. PRP38 family, and mRNA biogenesis factor: PCANC_23639 (RED_N domain-containing protein); PCANC_18623 (Uncharacterized protein); PCANC_08011 (Uncharacterized protein); PCANC_12836 (CCHC-type domain-containing protein); PCANC_08939 (Uncharacterized protein); PCANC_00996 (U1-type domain-containing protein); PCANC_25145 (Matrin-type domain-containing protein); PCANC_14230 (Uncharacterized protein); PCANC_06803 (Uncharacterized protein); PCANC_11594 (CCHC-type domain-containing protein); PCANC_04843 (Uncharacterized protein)
Mixed, incl. PRP38 family, and mRNA biogenesis factor: PCANC_18623 (Uncharacterized protein); PCANC_12836 (CCHC-type domain-containing protein); PCANC_00996 (U1-type domain-containing protein); PCANC_06803 (Uncharacterized protein); PCANC_04843 (Uncharacterized protein)
Mixed, incl. Regulation of DNA double-strand break processing, and Cyclophilin-type peptidyl-prolyl cis-trans isomerase, cyclophilin A-like: PCANC_18576 (Uncharacterized protein); PCANC_24282 (G-patch domain-containing protein); PCANC_18538 (Uncharacterized protein); PCANC_21246 (WHIM1 domain-containing protein); PCANC_22008 (DUF262 domain-containing protein); PCANC_15520 (Uncharacterized protein); PCANC_17037 (Uncharacterized protein); PCANC_05959 (Sde2_N_Ubi domain-containing protein); PCANC_04161 (PPIase cyclophilin-type domain-containing protein); PCANC_13912 (Uncharacterized protein); PCANC_06894 (Uncharacterized protein); PCANC_08274 (Uncharacterized protein); PCANC_18592 (Uncharacterized protein); PCANC_16213 (Uncharacterized protein); PCANC_18850 (Uncharacterized protein); PCANC_19283 (WD_REPEATS_REGION domain-containing protein); PCANC_19273 (Uncharacterized protein); PCANC_19281 (Uncharacterized protein); PCANC_11075 (Uncharacterized protein); PCANC_22461 (WD_REPEATS_REGION domain-containing protein); PCANC_05812 (Peptidyl-prolyl cis-trans isomerase); PCANC_12430 (Uncharacterized protein); PCANC_07785 (DUF262 domain-containing protein); PCANC_07566 (Peptidyl-prolyl cis-trans isomerase); PCANC_03770 (Uncharacterized protein); PCANC_06454 (Uncharacterized protein); PCANC_04610 (Uncharacterized protein); PCANC_01713 (Uncharacterized protein); PCANC_01675 (Uncharacterized protein)
Mixed, incl. Cyclophilin-type peptidyl-prolyl cis-trans isomerase, cyclophilin A-like, and Cytosolic sensors of pathogen-associated DNA: PCANC_18576 (Uncharacterized protein); PCANC_24282 (G-patch domain-containing protein); PCANC_21246 (WHIM1 domain-containing protein); PCANC_22008 (DUF262 domain-containing protein); PCANC_15520 (Uncharacterized protein); PCANC_17037 (Uncharacterized protein); PCANC_05959 (Sde2_N_Ubi domain-containing protein); PCANC_04161 (PPIase cyclophilin-type domain-containing protein); PCANC_13912 (Uncharacterized protein); PCANC_06894 (Uncharacterized protein); PCANC_18592 (Uncharacterized protein); PCANC_16213 (Uncharacterized protein); PCANC_18850 (Uncharacterized protein); PCANC_19283 (WD_REPEATS_REGION domain-containing protein); PCANC_11075 (Uncharacterized protein); PCANC_22461 (WD_REPEATS_REGION domain-containing protein); PCANC_05812 (Peptidyl-prolyl cis-trans isomerase); PCANC_07785 (DUF262 domain-containing protein); PCANC_07566 (Peptidyl-prolyl cis-trans isomerase); PCANC_03770 (Uncharacterized protein); PCANC_06454 (Uncharacterized protein); PCANC_04610 (Uncharacterized protein); PCANC_01713 (Uncharacterized protein); PCANC_01675 (Uncharacterized protein)
Mixed, incl. Cyclophilin-type peptidyl-prolyl cis-trans isomerase, cyclophilin A-like, and Regulation of DNA double-strand break processing: PCANC_24282 (G-patch domain-containing protein); PCANC_22008 (DUF262 domain-containing protein); PCANC_15520 (Uncharacterized protein); PCANC_17037 (Uncharacterized protein); PCANC_04161 (PPIase cyclophilin-type domain-containing protein); PCANC_13912 (Uncharacterized protein); PCANC_06894 (Uncharacterized protein); PCANC_19283 (WD_REPEATS_REGION domain-containing protein); PCANC_22461 (WD_REPEATS_REGION domain-containing protein); PCANC_05812 (Peptidyl-prolyl cis-trans isomerase); PCANC_07566 (Peptidyl-prolyl cis-trans isomerase); PCANC_06454 (Uncharacterized protein); PCANC_04610 (Uncharacterized protein); PCANC_01713 (Uncharacterized protein); PCANC_01675 (Uncharacterized protein)
Mixed, incl. Cyclophilin-type peptidyl-prolyl cis-trans isomerase, cyclophilin A-like, and PPIL4-like, cyclophilin domain: PCANC_24282 (G-patch domain-containing protein); PCANC_22008 (DUF262 domain-containing protein); PCANC_15520 (Uncharacterized protein); PCANC_04161 (PPIase cyclophilin-type domain-containing protein); PCANC_13912 (Uncharacterized protein); PCANC_06894 (Uncharacterized protein); PCANC_05812 (Peptidyl-prolyl cis-trans isomerase); PCANC_07566 (Peptidyl-prolyl cis-trans isomerase); PCANC_04610 (Uncharacterized protein); PCANC_01675 (Uncharacterized protein)
Protein of unknown function (DUF1604), and Cyclophilin-type peptidyl-prolyl cis-trans isomerase, cyclophilin A-like: PCANC_24282 (G-patch domain-containing protein); PCANC_04161 (PPIase cyclophilin-type domain-containing protein); PCANC_06894 (Uncharacterized protein); PCANC_05812 (Peptidyl-prolyl cis-trans isomerase); PCANC_04610 (Uncharacterized protein)
Mixed, incl. Protein FAM32A, and Domain of unknown function DUF262: PCANC_05959 (Sde2_N_Ubi domain-containing protein); PCANC_18592 (Uncharacterized protein); PCANC_16213 (Uncharacterized protein); PCANC_18850 (Uncharacterized protein); PCANC_11075 (Uncharacterized protein); PCANC_07785 (DUF262 domain-containing protein); PCANC_03770 (Uncharacterized protein)
Regulation of DNA double-strand break processing, and Peptidyl-prolyl cis-trans isomerase like 2, U-box domain: PCANC_18538 (Uncharacterized protein); PCANC_08274 (Uncharacterized protein); PCANC_19273 (Uncharacterized protein); PCANC_19281 (Uncharacterized protein); PCANC_12430 (Uncharacterized protein)
Mixed, incl. U2-type post-mRNA release spliceosomal complex, and GABA synthesis, release, reuptake and degradation: PCANC_14318 (Uncharacterized protein); PCANC_18432 (J domain-containing protein); PCANC_13598 (G-patch domain-containing protein); PCANC_05393 (Uncharacterized protein); PCANC_05023 (Uncharacterized protein); PCANC_17564 (Uncharacterized protein); PCANC_26283 (Uncharacterized protein); PCANC_09172 (G-patch domain-containing protein); PCANC_09014 (J domain-containing protein); PCANC_03644 (Uncharacterized protein); PCANC_02311 (Uncharacterized protein); PCANC_00205 (Uncharacterized protein)
